Vancomycin resistance - Croceibacterium atlanticum
KEGG pathway aay01502
Organism: Croceibacterium atlanticum (Prokaryotes > Bacteria > Alphaproteobacteria > Croceibacterium)
Genes are placed on KEGG's reference pathway by orthology. The organism may not use every step.
Class: Human Diseases > Drug resistance: antimicrobial

Vancomycin (VCM) is a glycopeptide antibiotic agent that inhibits the synthesis of peptidolgycan in the production of bacterial cell walls. It is active in most Gram-positive bacteria and acts by binding to the D-Ala-D-Ala C-terminus of pentapeptide, thus blocking the addition of subunits to the peptidoglycan backbone. The resistance to VCM was first described among enterococci in the late 1980s in Europe. Subsequently, vancomycin-resistant enteococci (VRE) have been observed in many countries. The genes encoding resistance are carried on plasmids that can tranfer themselves from cell to cell and on tranponsons that can jump from plamids to the chromosome. Up to now, at least six resistance operon types are characterized, namely VanA, VanB, VanC, VanD, VanE and VanG. The VanA and VanB operons are detected on plasmids or in the chromosome, whereas the rest are found in the chromosome. In addition, Streptomyces, which is non-pathogenic, non-glycopeptide-producing actinomycete, also shows high-level resistance to VCM. In Streptomyces, novel genes (vanK and vanJ) are characterized with no counterparts found in the resistance clusters of pathogenic bacteria. The expression of vancomycin resistance pathway is induced by the VanS-VanR two component system, and D-Ala-D-Lac or D-Ala-D-Ser dipsipeptides are formed in place of D-Ala-D-Ala dipeptide. Thus, VCM cannot bind to pentadepsipeptide[D-Lac] or pentadepsipeptide[D-Ser]. The D-Ala-D-Lac variation shows high levels of resistance to VCM, especially in VanA type, wheras the D-Ala-D-Ser variation shows low levels of resistance. The modified pepidoglycan can interact with cross-linking enzymes (PBPs), thus cell wall is successfully formed.

## Genes
- ddl_1 (WYH_00649): D-alanine--D-alanine ligase [K01921; EC 6.3.2.4]
- ddl_2 (WYH_01341): D-alanine--D-alanine ligase [K01921; EC 6.3.2.4]
- alr (WYH_00528): Alanine racemase [K01775; EC 5.1.1.1]
- murF (WYH_01348): UDP-N-acetylmuramoyl-tripeptide--D-alanyl-D-alanine ligase [K01929; EC 6.3.2.10]
- mraY (WYH_01347): Phospho-N-acetylmuramoyl-pentapeptide-transferase [K01000; EC 2.7.8.13]
- murG (WYH_01344): UDP-N-acetylglucosamine--N-acetylmuramyl-(pentapeptide) pyrophosphoryl-undecaprenol N-acetylglucosamine transferase [K02563; EC 2.4.1.227]
